EMBL GEMs Mediterranea massiliensis Marseille P2645: Glycine and Serine Metabolism
Organism: Mediterranea massiliensis Marseille P2645
8 reactions and 9 genes.
The model file names no subsystems; reactions are grouped by the subsystem or pathway that their identifiers have in BiGG, VMH, KEGG or MetaCyc, so a group may be only a fragment of its pathway.

reaction | equation | compartment | EC | gene rule | PMID
DSERDHr: D-serine dehydrogenase | NADP+ + D-Serine <-> 2-Aminomalonate semialdehyde + H+ + NADPH | cytosol | - | BQ7483_RS05830 [WP_072545208_1] | -
LSERDHr: L-serine dehydrogenase | NADP+ + L-Serine <-> 2-Aminomalonate semialdehyde + H+ + NADPH | cytosol | 1.1.1.276 | BQ7483_RS05830 [WP_072545208_1] | -
GHMT2r: Glycine hydroxymethyltransferase, reversible | L-Serine + 5,6,7,8-Tetrahydrofolate <-> Glycine + H2O + 5,10-Methylenetetrahydrofolate | cytosol | 2.1.2.1 | glyA [WP_072545135_1] | -
GLYAT: Glycine C-acetyltransferase | Acetyl-CoA + Glycine <-> L-2-Amino-3-oxobutanoate + CoA | cytosol | 2.3.1.37 | kbl [WP_072545347_1] or BQ7483_RS08270 [WP_072545555_1] | -
GLYCK2: Glycerate kinase | ATP + (R)-Glycerate -> D-Glycerate 2-phosphate + ADP + H+ | cytosol | 2.7.1.31 | BQ7483_RS10035 [WP_072545812_1] | -
PGCD: Phosphoglycerate dehydrogenase | 3-Phospho-D-glycerate + NAD+ -> 3-Phosphohydroxypyruvate + H+ + NADH | cytosol | 1.1.1.95 | BQ7483_RS09880 [WP_072545751_1] | -
PSERT: Phosphoserine transaminase | 3-Phosphohydroxypyruvate + L-Glutamate -> 2-Oxoglutarate + O-Phospho-L-serine | cytosol | 2.6.1.52 | serC [WP_072545752_1] | -
SERD_L: L-serine deaminase | L-Serine -> Ammonium + Pyruvate | cytosol | 4.3.1.19 | BQ7483_RS09830 [WP_022021057_1] or BQ7483_RS10780 [WP_072545886_1] | -

Genes: BQ7483_RS05830, glyA, kbl, BQ7483_RS08270, BQ7483_RS10035, BQ7483_RS09880, serC, BQ7483_RS09830, BQ7483_RS10780